L-threonine degradation via oxydo-reductase pathway in Arthrobacter crusticola

Class: Amino-acid degradation. Proteins placed by automatic annotation (unreviewed entries).

Sub-pathway: glycine from L-threonine
Step 2 of 2: glycine C-acetyltransferase (EC 2.3.1.29). Genes: kbl (E2F48_06825, A0A4R5U027)
  glycine + acetyl-CoA = (2S)-2-amino-3-oxobutanoate + CoA [RHEA:20736]
